Pyridoxal 5'-phosphate salvage in Ichthyobacterium seriolicida

Class: Cofactor metabolism. Proteins placed by automatic annotation (unreviewed entries).

Sub-pathway: pyridoxal 5'-phosphate from pyridoxine 5'-phosphate
Step 1 of 1: pyridoxal 5'-phosphate synthase (EC 1.4.3.5). Genes: pdxH (JBKA6_1178, A0A1J1DZ52)
  pyridoxine 5'-phosphate + O2 = pyridoxal 5'-phosphate + H2O2 [RHEA:15149]
  pyridoxamine 5'-phosphate + O2 + H2O = pyridoxal 5'-phosphate + H2O2 + NH4(+) [RHEA:15817]
